A KEGG organism pathway
Organism: Quillaja saponaria (soapbark tree) (Eukaryotes > Plants > Eudicots > Quillaja family)
The steps and any description are KEGG's general ones. This genome's genes are matched to them by orthology.

[Reaction sequence 1]
Step 1: Geranylgeranyl diphosphate <=> ent-Copalyl diphosphate (R02068, EC 5.5.1.13). Catalysed by ent-copalyl diphosphate synthase: O6P43_007022, O6P43_007023, O6P43_007026, O6P43_026688, O6P43_026689, O6P43_026693, O6P43_026700, O6P43_010625.
Step 2: ent-Copalyl diphosphate => ent-Kaurene. ent-Copalyl diphosphate <=> ent-Kaurene + Diphosphate (R05092, EC 4.2.3.19). Catalysed by ent-kaurene synthase: O6P43_001250, O6P43_001251, O6P43_001255, O6P43_001257, O6P43_001259, O6P43_029401, O6P43_012828, O6P43_014414.
Step 3: ent-Kaurene => Kaur-16-en-18-ol. ent-Kaurene + [Reduced NADPH---hemoprotein reductase] + Oxygen <=> Kaur-16-en-18-ol + [Oxidized NADPH---hemoprotein reductase] + H2O (R06291, EC 1.14.14.86). Catalysed by ent-kaurene oxidase: O6P43_018874, O6P43_018876, O6P43_018877, O6P43_018878, O6P43_018879, O6P43_016108.
Step 4: Kaur-16-en-18-ol => Kaur-16-en-18-al. Kaur-16-en-18-ol + [Reduced NADPH---hemoprotein reductase] + Oxygen <=> Kaur-16-en-18-al + [Oxidized NADPH---hemoprotein reductase] + 2 H2O (R06292, EC 1.14.14.86). Catalysed by ent-kaurene oxidase: O6P43_018874, O6P43_018876, O6P43_018877, O6P43_018878, O6P43_018879, O6P43_016108.
Step 5: Kaur-16-en-18-al => Kaur-16-en-18-oic acid. Kaur-16-en-18-al + [Reduced NADPH---hemoprotein reductase] + Oxygen <=> Kaur-16-en-18-oic acid + [Oxidized NADPH---hemoprotein reductase] + H2O (R06293, EC 1.14.14.86). Catalysed by ent-kaurene oxidase: O6P43_018874, O6P43_018876, O6P43_018877, O6P43_018878, O6P43_018879, O6P43_016108.
Step 6: Kaur-16-en-18-oic acid => ent-7alpha-Hydroxykaur-16-en-19-oic acid. Kaur-16-en-18-oic acid + [Reduced NADPH---hemoprotein reductase] + Oxygen <=> ent-7alpha-Hydroxykaur-16-en-19-oic acid + [Oxidized NADPH---hemoprotein reductase] + H2O (R06294, EC 1.14.14.107). Catalysed by ent-kaurenoic acid monooxygenase: O6P43_017136, O6P43_024466, O6P43_026842.
Step 7: ent-7alpha-Hydroxykaur-16-en-19-oic acid => Gibberellin A12 aldehyde. ent-7alpha-Hydroxykaur-16-en-19-oic acid + [Reduced NADPH---hemoprotein reductase] + Oxygen <=> Gibberellin A12 aldehyde + [Oxidized NADPH---hemoprotein reductase] + 2 H2O (R06295, EC 1.14.14.107). Catalysed by ent-kaurenoic acid monooxygenase: O6P43_017136, O6P43_024466, O6P43_026842.
Step 8: Gibberellin A12 aldehyde => Gibberellin A12. Gibberellin A12 aldehyde + [Reduced NADPH---hemoprotein reductase] + Oxygen <=> Gibberellin A12 + [Oxidized NADPH---hemoprotein reductase] + H2O (R06297, EC 1.14.14.107). Catalysed by ent-kaurenoic acid monooxygenase: O6P43_017136, O6P43_024466, O6P43_026842.

[Reaction sequence 2]
Step 1: Gibberellin A12 => Gibberellin A15 open lactone. Gibberellin A12 + 2-Oxoglutarate + Oxygen <=> Gibberellin A15 open lactone + Succinate + CO2 (R06322, EC 1.14.11.12). Catalysed by gibberellin-44 dioxygenase: O6P43_017524, O6P43_008303, O6P43_019814, O6P43_030310, O6P43_005519, O6P43_015108, O6P43_023392.
Step 2: Gibberellin A15 open lactone => Gibberellin A24. Gibberellin A15 open lactone + 2-Oxoglutarate + Oxygen <=> Gibberellin A24 + Succinate + CO2 + H2O (R06323, EC 1.14.11.12). Catalysed by gibberellin-44 dioxygenase: O6P43_017524, O6P43_008303, O6P43_019814, O6P43_030310, O6P43_005519, O6P43_015108, O6P43_023392.
Step 3: Gibberellin A24 => Gibberellin A9. Gibberellin A24 <=> Gibberellin A9 + CO2 (R06326, EC 1.14.11.12). Catalysed by gibberellin-44 dioxygenase: O6P43_017524, O6P43_008303, O6P43_019814, O6P43_030310, O6P43_005519, O6P43_015108, O6P43_023392.
Step 4: Gibberellin A9 => Gibberellin A4. Gibberellin A9 + 2-Oxoglutarate + Oxygen <=> Gibberellin A4 + Succinate + CO2 (R06336, EC 1.14.11.15). Catalysed by gibberellin 3beta-dioxygenase: O6P43_018082, O6P43_015638, O6P43_023027, O6P43_023028, O6P43_023029.
Step 5: New starting compound: Gibberellin A53 => Gibberellin A44 diacid. Gibberellin A53 + 2-Oxoglutarate + Oxygen <=> Gibberellin A44 diacid + Succinate + CO2 (R05097, EC 1.14.11.12). Catalysed by gibberellin-44 dioxygenase: O6P43_017524, O6P43_008303, O6P43_019814, O6P43_030310, O6P43_005519, O6P43_015108, O6P43_023392.
Step 6: Gibberellin A44 diacid => Gibberellin A19. Gibberellin A44 diacid + 2-Oxoglutarate + Oxygen <=> Gibberellin A19 + Succinate + CO2 + H2O (R03806, EC 1.14.11.12). Catalysed by gibberellin-44 dioxygenase: O6P43_017524, O6P43_008303, O6P43_019814, O6P43_030310, O6P43_005519, O6P43_015108, O6P43_023392.
Step 7: Gibberellin A19 => Gibberellin A20. Gibberellin A19 + 2 2-Oxoglutarate + 2 Oxygen <=> Gibberellin A20 + 3 CO2 + 2 Succinate + H2O (R03807, EC 1.14.11.12). Catalysed by gibberellin-44 dioxygenase: O6P43_017524, O6P43_008303, O6P43_019814, O6P43_030310, O6P43_005519, O6P43_015108, O6P43_023392.
Step 8: Gibberellin A20 => Gibberellin A1. Gibberellin A20 + 2-Oxoglutarate + Oxygen <=> Gibberellin A1 + Succinate + CO2 (R03009, EC 1.14.11.15). Catalysed by gibberellin 3beta-dioxygenase: O6P43_018082, O6P43_015638, O6P43_023027, O6P43_023028, O6P43_023029.

[Further reactions]
Geranylgeranyl diphosphate <=> (E,E)-Geranyllinalool. Geranylgeranyl diphosphate + H2O <=> (E,E)-Geranyllinalool + Diphosphate (R10533, EC 4.2.3.144). Catalysed by geranyllinalool synthase: O6P43_012599.
(E,E)-Geranyllinalool <=> (E,E)-4,8,12-Trimethyltrideca-1,3,7,11-tetraene. (E,E)-Geranyllinalool + [Reduced NADPH---hemoprotein reductase] + Oxygen <=> (E,E)-4,8,12-Trimethyltrideca-1,3,7,11-tetraene + But-3-en-2-one + [Oxidized NADPH---hemoprotein reductase] + 2 H2O (R10562, EC 1.14.14.58). Catalysed by trimethyltridecatetraene/dimethylnonatriene synthase: O6P43_026682.
ent-7alpha-Hydroxykaur-16-en-19-oic acid => 6beta,7beta-Dihydroxykaurenoic acid. ent-7alpha-Hydroxykaur-16-en-19-oic acid + [Reduced NADPH---hemoprotein reductase] + Oxygen <=> 6beta,7beta-Dihydroxykaurenoic acid + [Oxidized NADPH---hemoprotein reductase] + H2O (R06296, EC 1.14.14.107). Catalysed by ent-kaurenoic acid monooxygenase: O6P43_017136, O6P43_024466, O6P43_026842.
Gibberellin A4 => Gibberellin A34. Gibberellin A4 + 2-Oxoglutarate + Oxygen <=> Gibberellin A34 + Succinate + CO2 (R06338, EC 1.14.11.13). Catalysed by gibberellin 2beta-dioxygenase: O6P43_007283, O6P43_000851, O6P43_001147, O6P43_010891, O6P43_028949, O6P43_029287, O6P43_012973, O6P43_014059, O6P43_014062, O6P43_021897, O6P43_032123, O6P43_032354.
Gibberellin A34 <=> Gibberellin A34-catabolite (R06342, EC 1.14.11.13). Catalysed by gibberellin 2beta-dioxygenase: O6P43_007283, O6P43_000851, O6P43_001147, O6P43_010891, O6P43_028949, O6P43_029287, O6P43_012973, O6P43_014059, O6P43_014062, O6P43_021897, O6P43_032123, O6P43_032354.
Gibberellin A1 => Gibberellin A8. Gibberellin A1 + 2-Oxoglutarate + Oxygen <=> Gibberellin A8 + Succinate + CO2 (R03008, EC 1.14.11.13). Catalysed by gibberellin 2beta-dioxygenase: O6P43_007283, O6P43_000851, O6P43_001147, O6P43_010891, O6P43_028949, O6P43_029287, O6P43_012973, O6P43_014059, O6P43_014062, O6P43_021897, O6P43_032123, O6P43_032354.
Gibberellin A8 <=> Gibberellin A8-catabolite (R06345, EC 1.14.11.13). Catalysed by gibberellin 2beta-dioxygenase: O6P43_007283, O6P43_000851, O6P43_001147, O6P43_010891, O6P43_028949, O6P43_029287, O6P43_012973, O6P43_014059, O6P43_014062, O6P43_021897, O6P43_032123, O6P43_032354.
Gibberellin A20 => Gibberellin A29. Gibberellin A20 + 2-Oxoglutarate + Oxygen <=> Gibberellin A29 + Succinate + CO2 (R03809, EC 1.14.11.13). Catalysed by gibberellin 2beta-dioxygenase: O6P43_007283, O6P43_000851, O6P43_001147, O6P43_010891, O6P43_028949, O6P43_029287, O6P43_012973, O6P43_014059, O6P43_014062, O6P43_021897, O6P43_032123, O6P43_032354.
Gibberellin A29 <=> Gibberellin A29-catabolite (R06344, EC 1.14.11.13). Catalysed by gibberellin 2beta-dioxygenase: O6P43_007283, O6P43_000851, O6P43_001147, O6P43_010891, O6P43_028949, O6P43_029287, O6P43_012973, O6P43_014059, O6P43_014062, O6P43_021897, O6P43_032123, O6P43_032354.
Gibberellin A9 => Gibberellin A51. Gibberellin A9 + 2-Oxoglutarate + Oxygen <=> Gibberellin A51 + Succinate + CO2 (R06337, EC 1.14.11.13). Catalysed by gibberellin 2beta-dioxygenase: O6P43_007283, O6P43_000851, O6P43_001147, O6P43_010891, O6P43_028949, O6P43_029287, O6P43_012973, O6P43_014059, O6P43_014062, O6P43_021897, O6P43_032123, O6P43_032354.
Gibberellin A51 <=> Gibberellin A51-catabolite (R06343, EC 1.14.11.13). Catalysed by gibberellin 2beta-dioxygenase: O6P43_007283, O6P43_000851, O6P43_001147, O6P43_010891, O6P43_028949, O6P43_029287, O6P43_012973, O6P43_014059, O6P43_014062, O6P43_021897, O6P43_032123, O6P43_032354.

This pathway is Diterpenoid biosynthesis - Quillaja saponaria (soapbark tree).
KEGG pathway qsa00904
Class: Metabolism > Metabolism of terpenoids and polyketides

[Modules complete in this genome]
Gibberellin A12 biosynthesis, plants, GAPP => GA12 (M00927)
Gibberellin A4/A1 biosynthesis, plants, GA12/GA53 => GA4/GA1 (M00928)
